A KEGG organism pathway
Organism: Zophobihabitans entericus (Prokaryotes > Bacteria > other Gammaproteobacteria > Zophobihabitans)
Genes are placed on KEGG's reference pathway by orthology. The organism may not use every step.

Reaction sequence 1:
Step 1: Acetyl-CoA <=> Acetyl phosphate. Acetyl-CoA + Orthophosphate <=> CoA + Acetyl phosphate (R00230, EC 2.3.1.8). Catalysed by phosphate acetyltransferase: pta (IPMB12_06330).
Step 2: Acetyl phosphate <=> Acetate. ATP + Acetate <=> ADP + Acetyl phosphate (R00315, EC 2.7.2.1). Catalysed by acetate kinase: IPMB12_06325.

Reaction sequence 2 (genes listed for only part of it):
Step 1: Acetyl-CoA => Pyruvate. 2 Reduced ferredoxin + Acetyl-CoA + CO2 + 2 H+ <=> 2 Oxidized ferredoxin + Pyruvate + CoA (R01196, EC 1.2.7.1). Catalysed by pyruvate-ferredoxin/flavodoxin oxidoreductase: nifJ (IPMB12_10005). Alternatively: Pyruvate + CoA + Oxidized flavodoxin <=> Acetyl-CoA + CO2 + Reduced flavodoxin (R10866, EC 1.2.8.1). Catalysed by pyruvate-ferredoxin/flavodoxin oxidoreductase: nifJ.
Step 2: Pyruvate => Phosphoenolpyruvate. ATP + Pyruvate + H2O <=> AMP + Phosphoenolpyruvate + Orthophosphate (R00199, EC 2.7.9.2). Catalysed by pyruvate, water dikinase: ppsA (IPMB12_04800).
Step 3: Phosphoenolpyruvate => Oxaloacetate. Orthophosphate + Oxaloacetate <=> H2O + Phosphoenolpyruvate + CO2 (R00345, EC 4.1.1.31). Catalysed by phosphoenolpyruvate carboxylase: ppc (IPMB12_00965).
Step 4: Oxaloacetate => (S)-Malate. Reaction R00342. No gene is listed for this step.
Step 5: (S)-Malate <=> Fumarate. (S)-Malate <=> Fumarate + H2O (R01082, EC 4.2.1.2). Catalysed by fumarate hydratase, class I: IPMB12_09130.
Step 6: Fumarate <=> Succinate. Quinone + Succinate <=> Hydroquinone + Fumarate (R02164, EC 1.3.5.1). Catalysed by succinate dehydrogenase flavoprotein subunit: frdA (IPMB12_03215); succinate dehydrogenase iron-sulfur subunit: IPMB12_03220; succinate dehydrogenase subunit C: IPMB12_03225; succinate dehydrogenase subunit D: IPMB12_03230.
Step 7: Succinate => Succinyl-CoA. ATP + Succinate + CoA <=> ADP + Orthophosphate + Succinyl-CoA (R00405, EC 6.2.1.5). Catalysed by succinyl-CoA synthetase alpha subunit: sucD (IPMB12_07950); succinyl-CoA synthetase beta subunit: sucC (IPMB12_07945).
Step 8: Succinyl-CoA => 2-Oxoglutarate. Reaction R01197. No gene is listed for this step.
Step 9: 2-Oxoglutarate => Isocitrate. Isocitrate + NADP+ <=> 2-Oxoglutarate + CO2 + NADPH + H+ (R00267, EC 1.1.1.42). Catalysed by isocitrate dehydrogenase: icd (IPMB12_07860).
Step 10: Isocitrate => cis-Aconitate. Isocitrate <=> cis-Aconitate + H2O (R01900, EC 4.2.1.3). Catalysed by aconitate hydratase A / 2-methylisocitrate dehydratase: IPMB12_07855.
Step 11: cis-Aconitate => Citrate. Citrate <=> cis-Aconitate + H2O (R01325, EC 4.2.1.3). Catalysed by aconitate hydratase A / 2-methylisocitrate dehydratase: IPMB12_07855.
Step 12: Citrate => (3S)-Citryl-CoA. Reaction R01322. No gene is listed for this step.
Step 13: (3S)-Citryl-CoA => Oxaloacetate + Acetyl-CoA. Reaction R00354. No gene is listed for this step.

Further reactions:
Acetyl-CoA => Malonyl-CoA. ATP + Acetyl-CoA + HCO3- <=> ADP + Orthophosphate + Malonyl-CoA (R00742, EC 6.4.1.2). Catalysed by acetyl-CoA carboxylase, biotin carboxylase subunit: accC (IPMB12_02910); acetyl-CoA carboxylase carboxyl transferase subunit alpha: accA (IPMB12_01100); acetyl-CoA carboxylase carboxyl transferase subunit beta: accD (IPMB12_02405); acetyl-CoA carboxylase biotin carboxyl carrier protein: accB (IPMB12_02915).
Acetoacetyl-CoA => Acetyl-CoA. 2 Acetyl-CoA <=> CoA + Acetoacetyl-CoA (R00238, EC 2.3.1.9). Catalysed by acetyl-CoA C-acetyltransferase: IPMB12_10325.
CO2 => Formate. CO2 + Hydrogen <=> Formate (R12754, EC 1.17.98.5). Catalysed by formate dehydrogenase (hydrogenase) / hydrogen-dependent carbon dioxide reductase: fdhF (IPMB12_03190).
Formate + Tetrahydrofolate => 10-Formyltetrahydrofolate. Tetrahydrofolate + Formate + ATP <=> ADP + Orthophosphate + 10-Formyltetrahydrofolate (R00943, EC 6.3.4.3). Catalysed by formate--tetrahydrofolate ligase: IPMB12_00525.
10-Formyltetrahydrofolate => 5,10-Methenyltetrahydrofolate. 5,10-Methenyltetrahydrofolate + H2O <=> 10-Formyltetrahydrofolate + H+ (R01655, EC 3.5.4.9). Catalysed by methylenetetrahydrofolate dehydrogenase (NADP+) / methenyltetrahydrofolate cyclohydrolase: folD (IPMB12_08640).
5,10-Methenyltetrahydrofolate => 5,10-Methylenetetrahydrofolate. 5,10-Methylenetetrahydrofolate + NADP+ <=> 5,10-Methenyltetrahydrofolate + NADPH (R01220, EC 1.5.1.5). Catalysed by methylenetetrahydrofolate dehydrogenase (NADP+) / methenyltetrahydrofolate cyclohydrolase: folD.
5,10-Methylenetetrahydrofolate => 5-Methyltetrahydrofolate. 5-Methyltetrahydrofolate + NAD+ <=> 5,10-Methylenetetrahydrofolate + NADH + H+ (R07168, EC 1.5.1.54). Catalysed by methylenetetrahydrofolate reductase (NADH): metF (IPMB12_02460).

This pathway is Carbon fixation pathways in prokaryotes - Zophobihabitans entericus.
KEGG pathway orb00720
Class: Metabolism > Energy metabolism

Carbon fixation is an important pathway for autotrophs living in various environments. Plants and cyanobacteria fix CO2 as organic compounds using solar energy mainly by the reductive pentose phosphate cycle (also called Calvin cycle, Calvin-Benson cycle, or Calvin-Benson-Bassham cycle). There are, at least, five additional carbon fixation pathways known to exist in autotrophic bacteria and archaea, which differ in reducing compounds, energy source, and oxygen sensitivity of enzymes. (i) The reductive citric acid cycle (Arnon-Buchanan cycle) is found in microaerophiles and anaerobes, such as green sulfur bacteria. In one complete turn of this cycle, four molecules of CO2 are fixed by the enzymes that are sensitive to oxygen, resulting in the production of one molecule of oxaloacetate, which is itself an intermediate of the cycle. (ii) The reductive acetyl-CoA pathway (Wood-Ljungdahl pathway) is found in strictly anaerobic bacteria and archaea (Proteobacteria, Planctomycetes, Spirochaetes, and Euryarchaeota), some of which are methane-forming. A bifunctional enzyme, carbon monoxide dehydrogenase/acetyl-CoA synthase, catalyzes the reactions from CO2 to CO and from CO2 to a methyl group, and then to generate acetyl-CoA. (iii) The 3-hydroxypropionate bicycle is found in some green non-sulphur bacteria of the family Chloroflexaceae. In one complete turn of this bicycle, three molecules of bicarbonate are converted into one molecule of pyruvate. In addition, this bicycle provides the secondary benefit of useful intermediates for biosynthesis: acetyl-CoA, glyoxylate, and succinyl-CoA. (iv) The hydroxypropionate-hydroxybutyrate cycle is found in aerobic Crenarchaeota, Acidianus, Metallosphaera, and Sulfolobales. Some of the intermediates and the carboxylation reactions are the same as in the 3-hydroxypropionate bicycle. One complete turn of this cycle generates two molecules of acetyl-CoA, one of which is reutilized in the the cycle and the other is removed for cell material biosynthesis. (v) The dicarboxylate-hydroxybutyrate cycle was named after its intermediates: succinate (a kind of dicarboxylate) and hydroxybutyrate. This cycle has been found only in Ignicoccus hospitals, a strictly anaerobic hyperthermophilic archaea. Recent genome study suggests that this cycle may exist in Desulfurococcales (to which Ignicoccus belongs) and Thermoproteales (a taxon close to the origin of archaea). The first half of the cycle, from acetyl-CoA to succinate-CoA, corresponds to the reductive citric acid cycle and the latter half of the cycle, from succinate-CoA to two molecules of acetyl-CoA, corresponds to the hydroxypropionate-hydroxybutyrate cycle.

Modules complete in this genome:
Phosphate acetyltransferase-acetate kinase pathway, acetyl-CoA => acetate (M00579)
